Flagellar assembly - Paenibacillus chitinolyticus
KEGG pathway pchi02040
Organism: Paenibacillus chitinolyticus (Prokaryotes > Bacteria > Bacilli > Paenibacillus)
Projected from a reference pathway through KEGG orthologs, so not all of it need apply to this organism.
Class: Cellular Processes > Cell motility

Genes
  PC41400_21455: flagellar hook-basal body complex protein FliE [K02408]
  fliF (PC41400_21450): flagellar M-ring protein FliF [K02409]
  PC41400_21445: flagellar motor switch protein FliG [K02410]
  fliH (PC41400_21440): flagellar assembly protein FliH [K02411]
  fliI (PC41400_21435): flagellar protein export ATPase FliI [K02412; EC 7.4.2.8]
  fliJ (PC41400_21430): flagellar export protein FliJ [K02413]
  PC41400_21420: flagellar hook-length control protein FliK [K02414]
  PC41400_21395: flagellar basal body protein FliL [K02415]
  PC41400_21390: flagellar motor switch protein FliM [K02416]
  PC41400_21385: flagellar motor switch phosphatase FliY [K02417]
  fliO (PC41400_21375): flagellar biosynthetic protein FliO [K02418]
  fliP (PC41400_21370): flagellar biosynthetic protein FliP [K02419]
  fliQ (PC41400_21365): flagellar biosynthetic protein FliQ [K02420]
  PC41400_21360: flagellar type III secretion system protein FliR [K02421]
  flhA (PC41400_21350): flagellar biosynthesis protein FlhA [K02400]
  flhB (PC41400_21355): flagellar biosynthesis protein FlhB [K02401]
  flgB (PC41400_18725): flagellar basal body rod protein FlgB [K02387]
  PC41400_21465: flagellar basal body rod protein FlgB [K02387]
  flgC (PC41400_21460): flagellar basal body rod protein FlgC [K02388]
  PC41400_21415: flagellar hook capping protein [K02389]
  flgG (PC41400_21405): flagellar basal body rod protein FlgG [K02390]
  PC41400_02540: flagellar hook-basal body protein [K02391]
  PC41400_02545: flagellar hook-basal body protein [K02392]
  PC41400_02660: flagellar hook-associated protein FlgK [K02396]
  PC41400_02665: flagellar hook-associated protein FlgL [K02397]
  PC41400_02685: flagellin [K02406]
  PC41400_19165: flagellar protein [K02406]
  PC41400_02695: flagellar hook protein [K02407]
  fliS (PC41400_02700): flagellar export chaperone FliS [K02422]
  PC41400_02830: motility protein
  PC41400_15160: flagellar motor stator protein MotA [K02556]
  PC41400_02825: flagellar motor protein [K02557]
  PC41400_15155: flagellar motor protein MotB [K02557]
  flgM (PC41400_02650): flagellar biosynthesis anti-sigma factor FlgM [K02398]
  PC41400_23890: amino acid ABC transporter substrate-binding protein [K02424]
  PC41400_05970: RNA polymerase sigma factor RpoD [K03086]
  PC41400_23080: RNA polymerase sigma factor RpoD [K03086]
  PC41400_21305: FliA/WhiG family RNA polymerase sigma factor [K02405]
